MapMan bin: Solute transport > carrier-mediated transport > ZIP family > metal cation transporter (ZTP)
Species: Oryza sativa Japonica Group
Database: MapMan bin assignment (MapMan store resource 541)
Identifier: 24.2.11.4
Parent bin: Solute transport > carrier-mediated transport > ZIP family

Genes assigned to this bin (2):
- LOC4344407 (zinc transporter ZTP29)
- LOC_Os02g10230
